Organism: Brassica napus
Source: MapMan bin assignment (PLAZA 5.0)

Genes assigned to this bin (11):
A01p12850, A03p17050, A03p61180, A04p23200, A05p15000, C01p15470, C03p20120, C04p20080, C04p59350, C04p59520, C07p59040

MapMan bin: RNA biosynthesis > transcriptional regulation > B3  transcription factor superfamily > transcription factor (LAV-VAL)
Identifier: 15.5.5.4
Parent bin: RNA biosynthesis > transcriptional regulation > B3  transcription factor superfamily
